EMBL GEMs Litoreibacter arenae DSM 19593: Methylglyoxal Metabolism
Organism: Litoreibacter arenae DSM 19593
5 reactions and 5 genes.
The model file names no subsystems; reactions are grouped by the subsystem or pathway that their identifiers have in BiGG, VMH, KEGG or MetaCyc, so a group may be only a fragment of its pathway.

1. Lacaldehyde reductase (R-propane-1,2-diol forming) (LCARR), EC 1.1.1.77
   H+ + D-Lactaldehyde + NADH <-> (R)-Propane-1,2-diol + NAD+  (cytosol)
   Genes: WP_021100993.1

2. Methylglyoxal synthase (MGSA), EC 4.2.3.3
   Dihydroxyacetone phosphate -> Methylglyoxal + Phosphate  (cytosol)
   Genes: none (spontaneous)

3. Aldose reductase (methylglyoxal) (ALR2), EC 1.1.1.-
   H+ + Methylglyoxal + NADPH -> Acetol + NADP+  (cytosol)
   Genes: WP_055688146.1

4. Lactoylglutathione lyase (LGTHL), EC 4.4.1.5
   Reduced glutathione + Methylglyoxal -> (R)-S-Lactoylglutathione  (cytosol)
   Genes: WP_021099900.1 or WP_021102905.1

5. Hydroxyacylglutathione hydrolase (GLYOX), EC 3.1.2.6
   H2O + (R)-S-Lactoylglutathione -> Reduced glutathione + H+ + D-Lactate  (cytosol)
   Genes: WP_021102091.1